A KEGG organism pathway
Organism: Pectobacterium aquaticum (Prokaryotes > Bacteria > Enterobacteria > Pectobacterium)
Projected from a reference pathway through KEGG orthologs, so not all of it need apply to this organism.

Reaction sequence 1
Step 1: L-Aspartate => Iminoaspartate. L-Aspartate + Oxygen <=> Iminoaspartate + Hydrogen peroxide (R00481, EC 1.4.3.16). Catalysed by L-aspartate oxidase: nadB (DMB82_0005875).
Step 2: Iminoaspartate => Quinolinate. Quinolinate + 2 H2O + Orthophosphate <=> Iminoaspartate + Glycerone phosphate (R04292, EC 2.5.1.72). Catalysed by quinolinate synthase: nadA (DMB82_0014145).
Step 3: Quinolinate => Nicotinate D-ribonucleotide. Nicotinate D-ribonucleotide + Diphosphate + CO2 <=> Quinolinate + 5-Phospho-alpha-D-ribose 1-diphosphate (R03348, EC 2.4.2.19). Catalysed by nicotinate-nucleotide pyrophosphorylase (carboxylating): nadC (DMB82_0017075).
Step 4: Nicotinate D-ribonucleotide <=> Deamino-NAD+. ATP + Nicotinate D-ribonucleotide <=> Diphosphate + Deamino-NAD+ (R03005, EC 2.7.7.1, 2.7.7.18). Catalysed by nicotinate-nucleotide adenylyltransferase: nadD (DMB82_0014570); HTH-type transcriptional regulator, transcriptional repressor of NAD biosynthesis genes: nadR (DMB82_0002720).
Step 5: Deamino-NAD+ => NAD+. ATP + Deamino-NAD+ + Ammonia <=> AMP + Diphosphate + NAD+ (R00189, EC 6.3.1.5). Catalysed by NAD+ synthase: nadE (DMB82_0011515).

Further reactions
- Succinate semialdehyde => Succinate. Succinate semialdehyde + NAD+ + H2O <=> Succinate + NADH + H+ (R00713, EC 1.2.1.16). Catalysed by succinate-semialdehyde dehydrogenase / glutarate-semialdehyde dehydrogenase: DMB82_0010140.
- Succinate semialdehyde => Succinate. Succinate semialdehyde + NADP+ + H2O <=> Succinate + NADPH + H+ (R00714, EC 1.2.1.16, 1.2.1.79). Catalysed by succinate-semialdehyde dehydrogenase / glutarate-semialdehyde dehydrogenase: DMB82_0010140.
- Nicotinate D-ribonucleotide <=> Nicotinate. Nicotinate D-ribonucleotide + Diphosphate + ADP + Orthophosphate <=> Nicotinate + 5-Phospho-alpha-D-ribose 1-diphosphate + ATP + H2O + H+ (R01724, EC 6.3.4.21). Catalysed by nicotinate phosphoribosyltransferase: pncB (DMB82_0009200).
- Nicotinate D-ribonucleotide => Nicotinate D-ribonucleoside. Nicotinate D-ribonucleotide + H2O <=> Nicotinate D-ribonucleoside + Orthophosphate (R03346, EC 3.1.3.5). Catalysed by 5'-nucleotidase: DMB82_0016045; 5'-nucleotidase / UDP-sugar diphosphatase: ushA (DMB82_0014940).
- Nicotinate D-ribonucleoside <=> Nicotinate. Nicotinate D-ribonucleoside + Orthophosphate <=> Nicotinate + alpha-D-Ribose 1-phosphate + H+ (R02295, EC 2.4.2.1). Catalysed by purine-nucleoside phosphorylase: deoD (DMB82_0003700).
- Deamino-NAD+ => Nicotinate D-ribonucleotide. Deamino-NAD+ + H2O <=> AMP + Nicotinate D-ribonucleotide (R03004, EC 3.6.1.22, 3.6.1.9). Catalysed by NAD+ diphosphatase: nudC (DMB82_0001055); nucleoside triphosphate diphosphatase: mazG (DMB82_0004495).
- Nicotinamide => Nicotinate. Nicotinamide + H2O <=> Nicotinate + Ammonia (R01268, EC 3.5.1.19). Catalysed by nicotinamidase/pyrazinamidase: pncA (DMB82_0011170).
- NAD+ => Nicotinamide D-ribonucleotide. NAD+ + H2O <=> AMP + Nicotinamide D-ribonucleotide (R00103, EC 3.6.1.22, 3.6.1.9). Catalysed by NAD+ diphosphatase: nudC; nucleoside triphosphate diphosphatase: mazG.
- Nicotinamide D-ribonucleotide <=> NAD+. ATP + Nicotinamide D-ribonucleotide <=> Diphosphate + NAD+ (R00137, EC 2.7.7.1, 2.7.7.18). Catalysed by nicotinate-nucleotide adenylyltransferase: nadD; HTH-type transcriptional regulator, transcriptional repressor of NAD biosynthesis genes: nadR.
- NAD+ => NADP+. ATP + NAD+ <=> ADP + NADP+ (R00104, EC 2.7.1.23). Catalysed by NAD+ kinase: nadK (DMB82_0016535).
- NAD+ <=> NADP+. NADPH + NAD+ <=> NADP+ + NADH (R00112, EC 1.6.1.1). Catalysed by NAD(P) transhydrogenase: sthA (DMB82_0000865).
- NAD+ => Nicotinamide. NAD+ + Histone N6-acetyl-L-lysine + H2O <=> Nicotinamide + Histone-L-lysine + O-Acetyl-ADP-ribose + H+ (R10633, EC 2.3.1.286). Catalysed by NAD-dependent protein deacetylase/lipoamidase: cobB (DMB82_0011975).
- NAD+ => Nicotinamide. NAD+ + Protein N6-acetyl-L-lysine + H2O <=> Nicotinamide + Protein lysine + O-Acetyl-ADP-ribose + H+ (R10634, EC 2.3.1.286). Catalysed by NAD-dependent protein deacetylase/lipoamidase: cobB.
- NAD+ <=> NADP+. NADPH + NAD+ + H+ <=> NADP+ + NADH + H+ (R13176, EC 7.1.1.1). Catalysed by proton-translocating NAD(P)+ transhydrogenase subunit alpha: pntA (DMB82_0010485); proton-translocating NAD(P)+ transhydrogenase subunit beta: pntB (DMB82_0010490).
- Nicotinamide D-ribonucleotide => Nicotinate D-ribonucleotide. Nicotinamide D-ribonucleotide + H2O <=> Nicotinate D-ribonucleotide + Ammonia (R02322, EC 3.5.1.42). Catalysed by nicotinamide-nucleotide amidase: pncC (DMB82_0005370).
- Nicotinamide D-ribonucleotide => Nicotinamide-beta-riboside. Nicotinamide D-ribonucleotide + H2O <=> Nicotinamide-beta-riboside + Orthophosphate (R02323, EC 3.1.3.5). Catalysed by 5'-nucleotidase: DMB82_0016045; 5'-nucleotidase / UDP-sugar diphosphatase: ushA.
- Nicotinamide-beta-riboside <=> Nicotinamide. Nicotinamide-beta-riboside + Orthophosphate <=> Nicotinamide + alpha-D-Ribose 1-phosphate (R02294, EC 2.4.2.1). Catalysed by purine-nucleoside phosphorylase: deoD.
- Nicotinamide-beta-riboside => Nicotinamide D-ribonucleotide. ATP + Nicotinamide-beta-riboside <=> ADP + Nicotinamide D-ribonucleotide (R02324, EC 2.7.1.22). Catalysed by HTH-type transcriptional regulator, transcriptional repressor of NAD biosynthesis genes: nadR.

Name of this pathway: Nicotinate and nicotinamide metabolism - Pectobacterium aquaticum
KEGG pathway paqu00760
Class: Metabolism > Metabolism of cofactors and vitamins

Modules complete in this genome
- NAD biosynthesis, aspartate => quinolinate => NAD (M00115)
